Pentose phosphate pathway in Anaerospora hongkongensis

Class: Carbohydrate degradation. Proteins placed by automatic annotation (unreviewed entries).

Sub-pathway: D-glyceraldehyde 3-phosphate and beta-D-fructose 6-phosphate from D-ribose 5-phosphate and D-xylulose 5-phosphate (non-oxidative stage)
Step 2 of 3: transaldolase (EC 2.2.1.2). Genes: tal (EV210_104286, A0A4R1Q0P6)
  D-sedoheptulose 7-phosphate + D-glyceraldehyde 3-phosphate = D-erythrose 4-phosphate + beta-D-fructose 6-phosphate [RHEA:17053]

Sub-pathway: D-ribulose 5-phosphate from D-glucose 6-phosphate (oxidative stage)
Step 1 of 3: glucose-6-phosphate dehydrogenase (NADP(+)) (EC 1.1.1.49); glucose-6-phosphate dehydrogenase [NAD(P)(+)] (EC 1.1.1.363). Genes: zwf (EV210_1242, A0A4R1PVM9)
  D-glucose 6-phosphate + NADP(+) = 6-phospho-D-glucono-1,5-lactone + NADPH + H(+) [RHEA:15841]
Step 2 of 3: 6-phosphogluconolactonase (EC 3.1.1.31). Genes: pgl (EV210_1243, A0A4R1PQW6)
  6-phospho-D-glucono-1,5-lactone + H2O = 6-phospho-D-gluconate + H(+) [RHEA:12556]
Step 3 of 3: phosphogluconate dehydrogenase (NADP(+)-dependent, decarboxylating) (EC 1.1.1.44). Genes: EV210_104152 (A0A4R1PYZ9)
  6-phospho-D-gluconate + NADP(+) = D-ribulose 5-phosphate + CO2 + NADPH [RHEA:10116]
